phaeogem Laminaria digitata MALE: juniperonate biosynthesis
Organism: Laminaria digitata
4 reactions and 26 genes.

- malonyl-CoA + α-linolenoyl-CoA + H+ -> (11Z,14Z,17Z)-3-oxoicosatrienoyl-CoA + CoA + CO2 in the cytosol. RXN-13441, encoded by (L_digitata_M_contig2468_1_1) or (L_digitata_M_contig8405_2_1) or (L_digitata_M_contig44386_1_1) or (L_digitata_M_contig1799_1_1) or (L_digitata_M_contig32689_1_1 and L_digitata_M_contig67072_2_1 and L_digitata_M_contig67072_1_1 and L_digitata_M_contig34641_1_1 and L_digitata_M_contig100659_2_1 and L_digitata_M_contig44386_1_1) or (L_digitata_M_contig32887_3_1 and L_digitata_M_contig47096_1_1) or (L_digitata_M_contig24280_1_1) or (L_digitata_M_contig4669_1_2) or (L_digitata_M_contig149279_1_1 and L_digitata_M_contig32887_3_1 and L_digitata_M_contig47096_1_1 and L_digitata_M_contig24280_1_1) or (L_digitata_M_contig100659_2_1 and L_digitata_M_contig34641_1_1 and L_digitata_M_contig44386_1_1) or (L_digitata_M_contig149279_1_1 and L_digitata_M_contig32887_3_1 and L_digitata_M_contig47096_1_1) or (L_digitata_M_contig67072_1_1 and L_digitata_M_contig67072_2_1 and L_digitata_M_contig32689_1_1) or (L_digitata_M_contig149279_1_1) or (L_digitata_M_contig100659_2_1) or (L_digitata_M_contig2468_1_1 and L_digitata_M_contig1799_1_1) or (L_digitata_M_contig34641_1_1) or (L_digitata_M_contig70185_1_1) or (L_digitata_M_contig67072_1_1) or (L_digitata_M_contig32689_1_1) or (L_digitata_M_contig67072_2_1).
- (11Z,14Z,17Z)-3-oxoicosatrienoyl-CoA + NAD(P)H + H+ -> (3R,11Z,14Z,17Z)-3-hydroxyicosatrienoyl-CoA + NAD(P)+ in the cytosol. RXN-12994, encoded by (L_digitata_M_contig137044_1_1 and L_digitata_M_contig102354_1_1) or (L_digitata_M_contig2715_2_2) or (L_digitata_M_contig31575_1_1 and L_digitata_M_contig9129_1_1) or (L_digitata_M_contig31575_1_1) or (L_digitata_M_contig9129_1_1) or (L_digitata_M_contig52129_1_1).
- (3R,11Z,14Z,17Z)-3-hydroxyicosatrienoyl-CoA -> (2E,11Z,14Z,17Z)-icosatetraenoyl-CoA + H2O in the cytosol. RXN-13001, encoded by (L_digitata_M_contig11946_1_1) or (L_digitata_M_contig61052_2_1) or (L_digitata_M_contig71218_1_1).
- (2E,11Z,14Z,17Z)-icosatetraenoyl-CoA + NADH + H+ -> (11Z,14Z,17Z)-icosatrienoyl-CoA + NAD+ in the cytosol. RXN-12997, encoded by (L_digitata_M_contig60999_1_1) or (L_digitata_M_contig4433_1_1).